A KEGG organism pathway
Organism: Mediterraneibacter gnavus (Prokaryotes > Bacteria > Clostridia > Mediterraneibacter)
Projected from a reference pathway through KEGG orthologs, so not all of it need apply to this organism.

[Reactions]
- L-Tyrosine <=> 3-(4-Hydroxyphenyl)pyruvate. L-Tyrosine + 2-Oxoglutarate <=> 3-(4-Hydroxyphenyl)pyruvate + L-Glutamate (R00734, EC 2.6.1.1, 2.6.1.9). Catalysed by histidinol-phosphate aminotransferase: RGna_00950; aspartate aminotransferase: RGna_00945.
- Prephenate => 3-(4-Hydroxyphenyl)pyruvate. Prephenate + NAD+ <=> 3-(4-Hydroxyphenyl)pyruvate + CO2 + NADH + H+ (R01728, EC 1.3.1.12). Catalysed by prephenate dehydrogenase: RGna_05420.

Name of this pathway: Novobiocin biosynthesis - Mediterraneibacter gnavus
KEGG pathway rgn00401
Class: Metabolism > Biosynthesis of other secondary metabolites
